MapMan bin: Cytoskeleton organisation > microfilament network > actin polymerisation > Arp2/3 actin polymerization initiation complex > component ArpC2
Species: Fragaria vesca
Database: MapMan bin assignment (PLAZA 5.0)
Identifier: 20.2.2.1.4
Parent bin: Cytoskeleton organisation > microfilament network > actin polymerisation > Arp2/3 actin polymerization initiation complex

Genes assigned to this bin (2):
- FvH4_3g13510
- FvH4_4g04380
